L-histidine degradation into L-glutamate in Diceros bicornis minor

Class: Amino-acid degradation. Proteins placed by automatic annotation (unreviewed entries).

Sub-pathway: N-formimidoyl-L-glutamate from L-histidine
Step 1 of 3: histidine ammonia-lyase (EC 4.3.1.3). Genes: HPG69_001188 (A0A7J7FEW1)
  L-histidine = trans-urocanate + NH4(+) [RHEA:21232]
Step 2 of 3: urocanate hydratase (EC 4.2.1.49). Genes: HPG69_014741 (A0A7J7EH14)
  4-imidazolone-5-propanoate = trans-urocanate + H2O [RHEA:13101]
Step 3 of 3: imidazolonepropionase (EC 3.5.2.7). Genes: HPG69_001190 (A0A7J7FEP4)
  4-imidazolone-5-propanoate + H2O = N-formimidoyl-L-glutamate [RHEA:23660]

Not placed at a step:
Other members. Genes: HPG69_009153 (A0A7J7F1A7)
